MapMan bin: Protein homeostasis > ubiquitin-proteasome system > ubiquitin-fold protein conjugation > Cullin-based ubiquitylation complexes > SKP1-CUL1-FBX (SCF) E3 ubiquitin ligase complexes > F-BOX substrate adaptor activities > substrate adaptor (UFO)
Species: Gossypium hirsutum
Database: MapMan bin assignment (PLAZA 5.0)
Identifier: 19.2.2.8.1.4.1
Parent bin: Protein homeostasis > ubiquitin-proteasome system > ubiquitin-fold protein conjugation > Cullin-based ubiquitylation complexes > SKP1-CUL1-FBX (SCF) E3 ubiquitin ligase complexes > F-BOX substrate adaptor activities

Genes assigned to this bin (2):
- Gohir.A01G127700
- Gohir.D01G114480
